Formaldehyde assimilation via RuMP pathway in Paenibacillus monticola

Class: One-carbon metabolism. Proteins placed by automatic annotation (unreviewed entries).

Sub-pathway: D-fructose 6-phosphate from D-ribulose 5-phosphate and formaldehyde
Step 1 of 2: 3-hexulose-6-phosphate synthase (EC 4.1.2.43). Genes: hxlA (GJB61_13980, A0A7X2H620)
  D-ribulose 5-phosphate + formaldehyde = D-arabino-hex-3-ulose 6-phosphate [RHEA:25201]
